EMBL GEMs Acidothermus cellulolyticus 11B 11B ATCC 43068: Membrane bioenergetics
Organism: Acidothermus cellulolyticus 11B 11B ATCC 43068
3 reactions and 5 genes.
The model file names no subsystems; reactions are grouped by the subsystem or pathway that their identifiers have in BiGG, VMH, KEGG or MetaCyc, so a group may be only a fragment of its pathway.

1. Menaquinol oxidase  71 protons (CYTB_B2)
   2 H+ [cytosol] + 0.5 O2 [cytosol] + Menaquinol 7 [cytosol] → H2O [cytosol] + 2 H+ [extracellular space] + Menaquinone 7 [cytosol]
   Genes: WP_011719435.1 and WP_011719436.1

2. NADH dehydrogenase  Menaquinone 7  no proton (NADH4)
   H+ + Nicotinamide adenine dinucleotide - reduced + Menaquinone 7 → Nicotinamide adenine dinucleotide + Menaquinol 7  (cytosol)
   Genes: WP_011720737.1

3. Nitrate reductase (NTR3B)
   2 H+ [cytosol] + Nitrate [cytosol] + Menaquinol 7 [cytosol] → H2O [cytosol] + Nitrite [cytosol] + 2 H+ [extracellular space] + Menaquinone 7 [cytosol]
   Genes: WP_011720580.1 and WP_011720581.1